Organism: Hymenobacter rigui. Proteins placed by automatic annotation (unreviewed entries).

Sub-pathway: pyridoxal 5'-phosphate from pyridoxine 5'-phosphate
Step 1 of 1: pyridoxal 5'-phosphate synthase (EC 1.4.3.5). Genes: pdxH (EI291_04340, A0A3R9NLL0)
  pyridoxine 5'-phosphate + O2 = pyridoxal 5'-phosphate + H2O2 [RHEA:15149]
  pyridoxamine 5'-phosphate + O2 + H2O = pyridoxal 5'-phosphate + H2O2 + NH4(+) [RHEA:15817]

Pathway: pyridoxal 5'-phosphate salvage (cofactor metabolism) in Hymenobacter rigui.
